Propanoate metabolism - Gemmatimonas phototrophica
KEGG pathway gph00640
Organism: Gemmatimonas phototrophica (Prokaryotes > Bacteria > Gemmatimonadota > Gemmatimonas)
Derived from the reference map by orthology, which does not show that the pathway is active here.
Only part of this genome's gene assignments is listed here.
Class: Metabolism > Carbohydrate metabolism

Propanoyl-CoA metabolism, propanoyl-CoA => succinyl-CoA (module M00741, partly present)
1. Propanoyl-CoA => (S)-Methylmalonyl-CoA. ATP + Propanoyl-CoA + HCO3- <=> ADP + Orthophosphate + (S)-Methylmalonyl-CoA (R01859, EC 6.4.1.3). Catalysed by propionyl-CoA carboxylase beta subunit: GEMMAAP_09590.
2. (S)-Methylmalonyl-CoA <=> (R)-Methylmalonyl-CoA. (R)-Methylmalonyl-CoA <=> (S)-Methylmalonyl-CoA (R02765, EC 5.1.99.1). Catalysed by methylmalonyl-CoA/ethylmalonyl-CoA epimerase: GEMMAAP_07125.
3. (R)-Methylmalonyl-CoA <=> Succinyl-CoA (R00833, EC 5.4.99.2). Catalysed by methylmalonyl-CoA mutase, N-terminal domain: GEMMAAP_09255; methylmalonyl-CoA mutase, C-terminal domain: GEMMAAP_09240.

Further reactions
Propenoyl-CoA <=> 3-Hydroxypropionyl-CoA. 3-Hydroxypropionyl-CoA <=> Propenoyl-CoA + H2O (R03045, EC 4.2.1.17). Catalysed by 3-hydroxyacyl-CoA dehydrogenase / enoyl-CoA hydratase / 3-hydroxybutyryl-CoA epimerase: fadJ (GEMMAAP_14995).
(Z)-But-2-ene-1,2,3-tricarboxylate <=> (2S,3R)-3-Hydroxybutane-1,2,3-tricarboxylate. (2S,3R)-3-Hydroxybutane-1,2,3-tricarboxylate <=> (Z)-But-2-ene-1,2,3-tricarboxylate + H2O (R04425, EC 4.2.1.99). Catalysed by aconitate hydratase A / 2-methylisocitrate dehydratase: acnA (GEMMAAP_13470).
Propanoyl-CoA <=> Propionyladenylate. Propionyladenylate + CoA <=> AMP + Propanoyl-CoA (R00926, EC 6.2.1.17). Catalysed by propionyl-CoA synthetase: prpE (GEMMAAP_16385).
Propionyladenylate <=> Propanoate. ATP + Propanoate <=> Diphosphate + Propionyladenylate (R01354, EC 6.2.1.17). Catalysed by propionyl-CoA synthetase: prpE.
Thiamin diphosphate + 2-Oxobutanoate => 2-(alpha-Hydroxypropyl)thiamine diphosphate. 2-Oxobutanoate + Thiamin diphosphate <=> 2-(alpha-Hydroxypropyl)thiamine diphosphate + CO2 (R10996, EC 1.2.4.4). Catalysed by 2-oxoisovalerate dehydrogenase E1 component: GEMMAAP_05940, GEMMAAP_14665.
2-(alpha-Hydroxypropyl)thiamine diphosphate + Enzyme N6-(lipoyl)lysine <=> Enzyme N6-(S-propyldihydrolipoyl)lysine + Thiamin diphosphate (R10997, EC 1.2.4.4). Catalysed by 2-oxoisovalerate dehydrogenase E1 component: GEMMAAP_05940, GEMMAAP_14665.
Enzyme N6-(dihydrolipoyl)lysine => Enzyme N6-(lipoyl)lysine. Enzyme N6-(dihydrolipoyl)lysine + NAD+ <=> Enzyme N6-(lipoyl)lysine + NADH + H+ (R07618, EC 1.8.1.4). Catalysed by dihydrolipoyl dehydrogenase: GEMMAAP_03110, GEMMAAP_04545.
Propanoate <=> Propanoyl phosphate. ATP + Propanoate <=> ADP + Propanoyl phosphate (R01353, EC 2.7.2.1). Catalysed by acetate kinase: GEMMAAP_11435.
Succinate <=> Succinyl-CoA. ATP + Succinate + CoA <=> ADP + Orthophosphate + Succinyl-CoA (R00405, EC 6.2.1.5). Catalysed by succinyl-CoA synthetase alpha subunit: GEMMAAP_08920; succinyl-CoA synthetase beta subunit: sucC (GEMMAAP_08925).
